Organism: Paracoccus sigandri. Proteins placed by automatic annotation (unreviewed entries).

Sub-pathway: (R)-lactate from methylglyoxal
Step 2 of 2: hydroxyacylglutathione hydrolase (EC 3.1.2.6). Genes: gloB (D3P05_14255, A0A419A4S5)
  an S-(2-hydroxyacyl)glutathione + H2O = a 2-hydroxy carboxylate + glutathione + H(+) [RHEA:21864]

Pathway: methylglyoxal degradation (secondary metabolite metabolism) in Paracoccus sigandri.
